L-cysteine biosynthesis in Campylobacter ureolyticus ACS-301-V-Sch3b

Class: Amino-acid biosynthesis. Proteins placed by automatic annotation (unreviewed entries).

Sub-pathway: L-cysteine from L-serine
Step 2 of 2: cysteine synthase (EC 2.5.1.47). Genes: HMPREF9309_00998 (S3XHR1)
  O-acetyl-L-serine + hydrogen sulfide = L-cysteine + acetate [RHEA:14829]
